# Micromonospora sp. WMMD1128

Carbohydrate-active enzymes of this genome, by CAZy family (locus or protein name [GenBank protein]).
Taxonomy ID: 3015150
Lineage: cellular organisms; Bacteria; Bacillati; Actinomycetota; Actinomycetes; Micromonosporales; Micromonosporaceae; Micromonospora; unclassified Micromonospora
Glycoside Hydrolases (GH) in 149 proteins; GlycosylTransferases (GT) in 91 proteins; Polysaccharide Lyases (PL) in 7 proteins; Carbohydrate Esterases (CE) in 25 proteins; Auxiliary Activitys (AA) in 5 proteins; Carbohydrate-Binding Modules (CBM) in 119 proteins

GH1
  O7602_14050 [WBB76578.1]
  O7602_06250 [WBB76962.1]
  O7602_16895 [WBB71438.1]
  O7602_20310 [WBB72054.1]
  O7602_08870 [WBB75601.1]
  O7602_01455 [WBB74260.1]
GH2
  O7602_22195 [WBB72401.1]
GH2+CBM42
  O7602_10130 [WBB75836.1]
GH3
  O7602_18050 [WBB71641.1]
  O7602_22425 [WBB72445.1]
  O7602_16770 [WBB71414.1]
  O7602_06190 [WBB75117.1]
  O7602_11835 [WBB76162.1]
GH3+CBM92
  O7602_13860 [WBB76548.1]
GH5
  O7602_11005 [WBB76005.1]
GH5+CBM2
  O7602_20045 [WBB72016.1]
  O7602_19765 [WBB71965.1]
  O7602_20895 [WBB72164.1]
GH6+CBM2
  O7602_25885 [WBB73084.1]
GH9+CBM3+CBM2
  O7602_20240 [WBB72045.1]
GH10
  O7602_11805 [WBB76156.1]
GH10+CBM13
  O7602_27875 [WBB73450.1]
GH10+CBM13+GH62
  O7602_20235 [WBB72044.1]
GH10+CBM2
  O7602_11310 [WBB76064.1]
  O7602_13080 [WBB76402.1]
  O7602_10260 [WBB75860.1]
GH11+CBM2
  O7602_11165 [WBB76035.1]
GH12+CBM2
  O7602_22915 [WBB72531.1]
GH13
  O7602_04045 [WBB74729.1]
  O7602_15345 (TreY) [WBB76824.1]
  O7602_04575 [WBB76941.1]
  O7602_24915 [WBB72905.1]
  O7602_24890 [WBB72900.1]
  O7602_06070 [WBB75093.1]
  O7602_14735 [WBB77054.1]
  O7602_18605 [WBB71747.1]
GH13+CBM20+CBM20
  O7602_11190 [WBB76040.1]
GH13+CBM41+CBM41+CBM48+GH13
  O7602_08420 (PulA) [WBB75521.1]
GH15
  O7602_16505 [WBB71363.1]
  O7602_18210 [WBB71672.1]
  O7602_04930 (OtsB) [WBB74889.1]
  O7602_06315 [WBB76965.1]
GH16+CBM13
  O7602_12975 [WBB76382.1]
GH16+CBM6
  O7602_04030 [WBB76935.1]
GH18+CBM13
  O7602_18955 [WBB71814.1]
GH20
  O7602_05680 [WBB75020.1]
GH25
  O7602_24540 [WBB72837.1]
  O7602_12020 [WBB76197.1]
GH25+CBM92
  O7602_00290 [WBB74045.1]
GH26
  O7602_11850 [WBB76165.1]
  O7602_29845 [WBB73805.1]
GH27+CBM13
  O7602_08560 [WBB75547.1]
  O7602_11335 [WBB77022.1]
GH27+CBM2
  O7602_10750 [WBB77019.1]
GH30+CBM13
  O7602_14055 [WBB76579.1]
GH30+CBM2
  O7602_22590 [WBB72476.1]
GH31
  O7602_09390 (YicI) [WBB75695.1]
GH36
  O7602_20030 [WBB72013.1]
GH39
  O7602_10770 [WBB75958.1]
GH42
  O7602_20010 [WBB72009.1]
  O7602_13845 [WBB76546.1]
GH43+CBM13
  O7602_03975 [WBB74717.1]
GH43+CBM42
  O7602_16380 [WBB71338.1]
  O7602_15965 [WBB71257.1]
GH43+CBM6+CBM2
  O7602_19320 [WBB71882.1]
GH43+CBM91
  O7602_10745 [WBB75954.1]
GH43+CE3
  O7602_10270 [WBB75862.1]
GH44
  O7602_22595 [WBB72477.1]
GH44+CBM2
  O7602_30715 [WBB73965.1]
GH46
  O7602_10120 [WBB75834.1]
GH51
  O7602_01750 [WBB74312.1]
GH51+CBM2
  O7602_14515 [WBB76668.1]
GH53
  O7602_10280 [WBB75864.1]
GH54+CBM13
  O7602_09030 [WBB75626.1]
  O7602_11390 [WBB76079.1]
GH55
  O7602_25460 [WBB73004.1]
GH59+CBM13
  O7602_22470 [WBB72454.1]
GH63
  O7602_19355 [WBB71887.1]
  O7602_15675 [WBB71201.1]
GH64+CBM13
  O7602_10725 [WBB75951.1]
GH65
  O7602_26150 [WBB73133.1]
GH67
  O7602_10760 [WBB75956.1]
GH74+CBM2
  O7602_06130 [WBB75105.1]
GH81
  O7602_13060 [WBB76398.1]
GH87
  O7602_14760 [WBB76715.1]
GH87+CBM32+CBM32
  O7602_14730 [WBB76710.1]
GH95+CBM2
  O7602_15960 [WBB71256.1]
GH114
  O7602_21820 [WBB72333.1]
GH120
  O7602_16660 [WBB71393.1]
GH128
  O7602_28990 [WBB73650.1]
GH133
  O7602_08770 [WBB75581.1]
GH141+CBM13
  O7602_19365 [WBB71889.1]
GH146+CBMnc+CBMnc
  O7602_11385 [WBB76078.1]
GH176
  O7602_18885 (fragment) [WBB71800.1]
  O7602_01350 (fragment) [WBB74239.1]
  O7602_04740 [WBB74856.1]
  O7602_10730 (fragment) [WBB77018.1]
GH184
  O7602_18345 [WBB71698.1]
  O7602_15425 [WBB76839.1]
  O7602_00510 [WBB74083.1]
  O7602_18795 [WBB71782.1]
  O7602_20145 [WBB72032.1]
  O7602_01540 [WBB74275.1]
  O7602_23500 [WBB72641.1]
  O7602_13360 [WBB76454.1]
  O7602_21280 [WBB72234.1]
  O7602_15080 [WBB76775.1]
  O7602_05460 [WBB74981.1]
  O7602_13355 [WBB77038.1]
  O7602_15830 [WBB71231.1]
GH195+CBM32
  O7602_18950 [WBB71813.1]
GHnc
  O7602_08775 [WBB75582.1]
  O7602_10630 [WBB75933.1]
  O7602_07950 [WBB75434.1]
  O7602_29905 [WBB73817.1]
  O7602_01720 [WBB76906.1]
  O7602_24435 [WBB72816.1]
  O7602_19170 [WBB71854.1]
  O7602_18895 [WBB71802.1]
GHnc+CBM50
  O7602_13030 [WBB76392.1]
GT1
  O7602_09605 [WBB75733.1]
  O7602_29890 (fragment) [WBB73814.1]
  O7602_09600 [WBB75732.1]
  O7602_29885 (fragment) [WBB73813.1]
  O7602_09935 [WBB75797.1]
  O7602_09615 [WBB75735.1]
  O7602_09530 [WBB75720.1]
  O7602_09690 [WBB75749.1]
  O7602_09610 [WBB75734.1]
  O7602_09685 [WBB75748.1]
  O7602_11035 [WBB76011.1]
  O7602_10865 [WBB75977.1]
GT2
  O7602_07170 [WBB75292.1]
  O7602_11845 [WBB76164.1]
  O7602_29970 [WBB73830.1]
  O7602_11700 [WBB76138.1]
  O7602_22770 [WBB72505.1]
  O7602_15495 [WBB76853.1]
  O7602_18700 [WBB71765.1]
  O7602_19510 [WBB71917.1]
  O7602_15390 [WBB76832.1]
  O7602_27830 [WBB73442.1]
  O7602_18120 [WBB71654.1]
  O7602_22775 [WBB72506.1]
  O7602_29900 [WBB73816.1]
  O7602_22755 [WBB72502.1]
  O7602_02200 [WBB74393.1]
  O7602_27725 [WBB73421.1]
  O7602_13915 [WBB76558.1]
  O7602_30340 [WBB73892.1]
  O7602_26200 [WBB73143.1]
  O7602_12915 [WBB76371.1]
  O7602_10840 [WBB75972.1]
  O7602_18635 [WBB71752.1]
  O7602_18655 [WBB71756.1]
GT4
  O7602_17925 [WBB71618.1]
  O7602_15275 [WBB76811.1]
  O7602_11905 [WBB76175.1]
  O7602_18745 [WBB71773.1]
  O7602_12750 [WBB76339.1]
  O7602_18530 [WBB71733.1]
  O7602_17115 [WBB71473.1]
  O7602_03640 [WBB74658.1]
  O7602_06935 [WBB75249.1]
  O7602_18705 [WBB77096.1]
  O7602_01495 (MshA) [WBB74267.1]
  O7602_08765 [WBB75580.1]
  O7602_18730 [WBB71770.1]
  O7602_18725 [WBB71769.1]
  O7602_18100 [WBB71650.1]
  O7602_18560 (GlgA) [WBB71739.1]
  O7602_22760 [WBB72503.1]
  O7602_18750 [WBB71774.1]
  O7602_29770 [WBB73790.1]
  O7602_03910 [WBB76931.1]
  O7602_18525 [WBB71732.1]
  O7602_15355 [WBB76826.1]
  O7602_27835 [WBB73443.1]
  O7602_23985 [WBB72734.1]
  O7602_18480 [WBB71723.1]
GT9
  O7602_18110 [WBB71652.1]
  O7602_26495 [WBB73197.1]
  O7602_18080 [WBB71646.1]
GT20
  O7602_07010 [WBB75263.1]
  O7602_04935 [WBB74890.1]
GT26
  O7602_28825 [WBB73619.1]
GT28
  O7602_12775 [WBB76344.1]
  O7602_07335 (MurG) [WBB75321.1]
GT39
  O7602_25060 [WBB72930.1]
GT51
  O7602_13045 [WBB76395.1]
  O7602_04225 [WBB74762.1]
  O7602_00220 [WBB74032.1]
  O7602_08565 [WBB75548.1]
  O7602_04910 [WBB74886.1]
  O7602_29365 [WBB73715.1]
GT60
  O7602_19645 [WBB71943.1]
GT81
  O7602_15270 [WBB76810.1]
GT87
  O7602_22635 [WBB72481.1]
  O7602_29470 [WBB73734.1]
  O7602_17840 [WBB71604.1]
  O7602_21205 [WBB72220.1]
  O7602_27840 [WBB73444.1]
GT119
  O7602_07330 [WBB76982.1]
  O7602_28795 [WBB77210.1]
GTnc
  O7602_18740 [WBB71772.1]
  O7602_18520 [WBB71731.1]
  O7602_19545 [WBB71924.1]
  O7602_25485 [WBB73009.1]
  O7602_18105 [WBB71651.1]
  O7602_26490 [WBB73196.1]
PL1
  O7602_12125 [WBB76218.1]
  O7602_14565 [WBB76678.1]
PL3
  O7602_27465 [WBB73372.1]
PL9
  O7602_30680 [WBB73958.1]
CE1
  O7602_06670 [WBB75201.1]
CE1+CBM2
  O7602_11315 [WBB76065.1]
  O7602_11150 [WBB76032.1]
CE3+CBM13
  O7602_19325 [WBB71883.1]
CE3+CBM2
  O7602_22035 [WBB72370.1]
  O7602_25860 [WBB73079.1]
CE4
  O7602_12780 [WBB76345.1]
  O7602_01305 [WBB74230.1]
  O7602_28100 [WBB73489.1]
  O7602_04175 [WBB74753.1]
CE4+CBM2
  O7602_22580 [WBB72474.1]
  O7602_30125 [WBB73853.1]
CE4+GT2
  O7602_03835 [WBB76929.1]
CE7
  O7602_10790 [WBB75962.1]
  O7602_12795 [WBB77034.1]
CE9
  O7602_01000 (NagA) [WBB74173.1]
CE14
  O7602_03345 (MshB) [WBB74605.1]
  O7602_24090 (McA) [WBB72751.1]
  O7602_15950 [WBB71254.1]
CEnc+CBM13
  O7602_22475 [WBB72455.1]
  O7602_19330 [WBB71884.1]
CEnc+CBM2
  O7602_19415 [WBB77104.1]
AA10
  O7602_06655 [WBB75198.1]
  O7602_23545 [WBB72650.1]
AA10+CBM12
  O7602_14510 [WBB76667.1]
AA10+CBM2
  O7602_20485 [WBB72088.1]
  O7602_08445 [WBB76995.1]
CBM2
  O7602_14555 [WBB76676.1]
  O7602_01870 [WBB74334.1]
  O7602_19500 [WBB71915.1]
  O7602_16650 [WBB71391.1]
  O7602_09375 (fragment) [WBB75692.1]
  O7602_10160 [WBB75842.1]
  O7602_10275 [WBB75863.1]
  O7602_03980 [WBB74718.1]
  O7602_22965 [WBB72541.1]
CBM2+CE2
  O7602_22585 [WBB72475.1]
CBM2+CE8
  O7602_11880 [WBB77028.1]
CBM2+GH18
  O7602_07115 [WBB75281.1]
  O7602_10115 [WBB75833.1]
CBM2+GH43+CBM91
  O7602_25865 [WBB73080.1]
CBM2+GH48
  O7602_08875 [WBB77001.1]
CBM2+GH5
  O7602_10285 [WBB75865.1]
  O7602_14805 [WBB76723.1]
CBM2+GH5+CBM46
  O7602_10300 [WBB75868.1]
CBM2+GH54
  O7602_11280 [WBB76058.1]
CBM2+GH6
  O7602_04485 [WBB74810.1]
CBM2+GH62
  O7602_14560 [WBB76677.1]
CBM2+PL11
  O7602_07765 [WBB76988.1]
CBM2+PL31
  O7602_16765 [WBB71413.1]
CBM2+PL9
  O7602_11455 [WBB76092.1]
CBM4+GH9+CBM2
  O7602_18265 [WBB71682.1]
CBM5+GH18
  O7602_09880 [WBB75786.1]
  O7602_09885 [WBB75787.1]
CBM6
  O7602_28985 [WBB73649.1]
CBM12+GH18
  O7602_14065 [WBB76581.1]
CBM13
  O7602_10125 [WBB75835.1]
  O7602_11810 [WBB76157.1]
  O7602_23480 [WBB72638.1]
CBM13+GH141
  O7602_15780 [WBB71222.1]
CBM13+GH29
  O7602_11255 [WBB76053.1]
CBM13+GH39
  O7602_19335 [WBB77102.1]
CBM13+GH43
  O7602_16385 [WBB71339.1]
CBM13+GH43+CBM91
  O7602_11375 [WBB76076.1]
CBM13+GH54
  O7602_19315 [WBB71881.1]
CBM13+GH62
  O7602_30750 [WBB73971.1]
CBM32
  O7602_19730 [WBB71958.1]
  O7602_13160 [WBB76417.1]
CBM32+CBM32+CBM32+GH87
  O7602_14725 [WBB76709.1]
CBM32+CBM32+GH3
  O7602_16740 [WBB71408.1]
CBM32+CBM32+GH55
  O7602_14810 [WBB76724.1]
CBM32+GH64
  O7602_16745 [WBB71409.1]
CBM48+GH13
  O7602_15350 (GlgX) [WBB76825.1]
  O7602_18610 (GlgB) [WBB71748.1]
  O7602_15340 (TreZ) [WBB76823.1]
CBM50
  O7602_28035 [WBB73477.1]
CBM57+CBMnc
  O7602_29840 [WBB73804.1]
CBM63
  O7602_22715 [WBB72495.1]
CBM92+CBM92
  O7602_28300 [WBB73524.1]
CBM92+CBM92+CBM92
  O7602_29320 [WBB73706.1]
CBMnc
  O7602_09265 [WBB75672.1]
  O7602_20545 [WBB72099.1]